Exchange and demand reactions in Mesoplasma syrphidae ATCC 51578
Subsystem of EMBL GEMs Mesoplasma syrphidae ATCC 51578, a genome-scale metabolic model of Mesoplasma syrphidae ATCC 51578. It holds 100 reactions.

Boundary reactions, extracellular space, both ways: D-Glucose; H2O; H+; 2 Hydroxymethyl phenol; 2-Oxobutanoate; L-Leucine; 4-Hydroxy-L-threonine; Chloride; L-Arabinose; L Arabinitol; Acetaldehyde; N-Acetyl-D-glucosamine; N-Acetyl-D-mannosamine; Phosphate; Riboflavin; Adenosine; Inosine; Ammonium; Aminoimidazole-riboside; L-Asparagine; L-Glutamine; L-Threonine; L-Arginine; Cys-Gly; Fe3+; Arbutin; L-Lysine; Ornithine; L-Aspartate; L-Phenylalanine; Potassium; Cellobiose; Methanol; Alpha Methyl D glucoside; Beta Methylglucoside; Butyrate (n-C4:0); Benzoate; Calcium; N,N'-diacetylchitobiose; Magnesium; Mn2+; Co2+; Zinc; Succinate; Formate; CO2; Coenzyme A; Cu2+; O2; L-Glutamate; Deoxycytidine; Deoxyribose; Ethanolamine; H2; Fe2+; Enterochelin; Fe-enterobactin; Folate; D-Fructose; Fumarate; Galactitol; D-Glucosamine; D-Glyceraldehyde; Glycerol; GMP; Guanine; Hydrogen sulfide; L-Histidine; Hydroquinone; Hypoxanthine; Indole 3 acetaldehyde; L-Isoleucine; L-Lactate; D-Mannose 1-phosphate; D-Mannose 6-phosphate; D-Mannose; Melibiose; L-Methionine; Undecaprenyl-diphospho-N-acetylmuramoyl-(N-acetylglucosamine)-L-ala-D-glu-meso-2,6-diaminopimeloyl-D-ala-D-ala; NMN; Nitrite; UMP; (R)-Pantothenate; L-Prolinylglycine; Putrescine; Pyridoxamine; Pyridoxine; Sulfate; L-Tyrosine; L-Valine; Raffinose; Urea; D-Ribose; Salmochelin-S4-Fe-III; Salmochelin-S4; Salicin; Sulfur; Sucrose; Thiamin; Trehalose.